L-methionine biosynthesis via salvage pathway in Ruegeria halocynthiae

Class: Amino-acid biosynthesis. Proteins placed by automatic annotation (unreviewed entries).

Sub-pathway: S-methyl-5-thio-alpha-D-ribose 1-phosphate from S-methyl-5'-thioadenosine (phosphorylase route)
Step 1 of 1: S-methyl-5'-thioadenosine phosphorylase (EC 2.4.2.28). Genes: mtnP (SAMN05444358_10142, A0A1H2R4P4)
  S-methyl-5'-thioadenosine + phosphate = 5-(methylsulfanyl)-alpha-D-ribose 1-phosphate + adenine [RHEA:11852]
